MapMan bin: Cellular respiration > oxidative phosphorylation > NADH dehydrogenase complex > non-core modules > alpha subcomplex > component NDUFA5
Species: Medicago truncatula
Database: MapMan bin assignment (PLAZA 5.0)
Identifier: 2.4.1.4.1.4
Parent bin: Cellular respiration > oxidative phosphorylation > NADH dehydrogenase complex > non-core modules > alpha subcomplex

Genes assigned to this bin (1):
- Medtr6g053280
